DTTP biosynthesis in Caldanaerovirga acetigignens

Class: Pyrimidine metabolism. Proteins placed by automatic annotation (unreviewed entries).

Member: thymidylate synthase (FAD) (EC 2.1.1.148). Genes: thyX (SAMN05660826_01718, A0A1M7KYJ2)
  dUMP + (6R)-5,10-methylene-5,6,7,8-tetrahydrofolate + NADPH + H(+) = dTMP + (6S)-5,6,7,8-tetrahydrofolate + NADP(+) [RHEA:29043]
